# C5-Branched dibasic acid metabolism - Geoalkalibacter halelectricus
KEGG pathway ghc00660
Organism: Geoalkalibacter halelectricus (Prokaryotes > Bacteria > Thermodesulfobacteriota > Geoalkalibacter)
Derived from the reference map by orthology, which does not show that the pathway is active here.
Class: Metabolism > Carbohydrate metabolism

[Isoleucine biosynthesis, pyruvate => 2-oxobutanoate (module M00535, partly present)]
1) Pyruvate => (R)-2-Methylmalate. Reaction R07399. No gene is listed for this step.
2) (R)-2-Methylmalate <=> 2-Methylmaleate. (R)-2-Methylmalate <=> 2-Methylmaleate + H2O (R03896, EC 4.2.1.35). Catalysed by 3-isopropylmalate/(R)-2-methylmalate dehydratase large subunit: L9S41_13620; 3-isopropylmalate/(R)-2-methylmalate dehydratase small subunit: leuD (L9S41_13615).
3) 2-Methylmaleate <=> D-erythro-3-Methylmalate. 2-Methylmaleate + H2O <=> D-erythro-3-Methylmalate (R03898, EC 4.2.1.35). Catalysed by 3-isopropylmalate/(R)-2-methylmalate dehydratase large subunit: L9S41_13620; 3-isopropylmalate/(R)-2-methylmalate dehydratase small subunit: leuD.
4) D-erythro-3-Methylmalate <=> 2-Oxobutanoate. 2-Oxobutanoate + CO2 + NADH + H+ <=> D-erythro-3-Methylmalate + NAD+ (R00994, EC 1.1.1.85). Catalysed by 3-isopropylmalate dehydrogenase: leuB (L9S41_13610).

[Further reactions]
  Pyruvate => (S)-2-Acetolactate. (S)-2-Acetolactate + CO2 <=> 2 Pyruvate (R00226, EC 2.2.1.6). Catalysed by acetolactate synthase I/II/III large subunit: L9S41_03085, ilvB (L9S41_13645), ilvB (L9S41_14405); acetolactate synthase I/III small subunit: ilvN (L9S41_13640).
  Itaconate <=> Itaconyl-CoA. ATP + Itaconate + CoA <=> ADP + Orthophosphate + Itaconyl-CoA (R02404, EC 6.2.1.5). Catalysed by succinyl-CoA synthetase alpha subunit: sucD (L9S41_09280); succinyl-CoA synthetase beta subunit: sucC (L9S41_09275).
